2487074.3 (emmamglass/ProbioticsAndWomensHealth): Propanoate metabolism
Organism: Kaistella daneshvariae
4 reactions and 3 genes.
The model file names no subsystems; reactions are grouped by the subsystem or pathway that their identifiers have in BiGG, VMH, KEGG or MetaCyc, so a group may be only a fragment of its pathway.
Identifiers like fbu:UJ101_00263 are KEGG genes, often of other species, which seem to stand in for this genome's matching genes.

reaction | equation | compartment | EC | gene rule | PMID
R02528 | 2-Oxopropanal + NADPH + H+ <=> Acetol + NADP | cytosol | 1.1.1.- | fbu:UJ101_00263 | -
1-Aminocyclopropane-1-Carboxylate Deaminase | 1-Aminocyclopropane-1-carboxylate + H2O <=> 2-Oxobutyrate + NH3 | cytosol | 3.5.99.7, 4.1.99.4- | fba:FIC_02085 | -
ATP:propanoate adenyltransferase | Propionate + ATP => Propionyladenylate + PPi | cytosol | 6.2.1.1, 6.2.1.17 | fba:FIC_01006 | -
Propionyladenylate:Coa Propionyltransferase | CoA + Propionyladenylate <=> AMP + H+ + Propionyl-CoA | cytosol | 6.2.1.1, 6.2.1.17 | fba:FIC_01006 | -

Genes: fbu:UJ101_00263, fba:FIC_02085, fba:FIC_01006